# RNA biosynthesis > RNA polymerase II-dependent transcription > transcription co-activation > TFIId complex > component TAF4

Organism: Medicago truncatula
Source: MapMan bin assignment (PLAZA 5.0)

Genes assigned to this bin (4):
Medtr3g102940 Medtr3g102840 Medtr3g102950 Medtr3g102910

Identifier: 15.3.4.2.4
Parent bin: RNA biosynthesis > RNA polymerase II-dependent transcription > transcription co-activation > TFIId complex
